Chromatin organisation > post-translational histone modification > histone lysine methylation > class-V histone methyltransferase (Suvar)
Ananas comosus, MapMan bin assignment (PLAZA 5.0)

Identifier: 12.3.3.6
Parent bin: Chromatin organisation > post-translational histone modification > histone lysine methylation

Genes assigned to this bin (4):
Aco019728, Aco002180, Aco006945, LOC109703687
